One subsystem of cokagem C.okamuranus carotenoid curated, a genome-scale metabolic model of Cladosiphon okamuranus: 3 reactions and 20 genes.

1. glycerol-3-phosphate O-acyltransferase
   18-hydroxyoleoyl-CoA + sn-glycerol 3-phosphate -> 1-[18-hydroxyoleyl]-2-lyso-phosphatidate + CoA  (cytosol)
   Genes: (g7059.t1) or (g7545.t1) or (g12649.t1)

2. RXN-16118
   1-[18-hydroxyoleyl]-2-lyso-phosphatidate + 18-hydroxylinoleoyl-CoA -> 1-[18-hydroxyoeoyl]-2-[18-hydroxy-lioleoyl]-sn-glycerol 3-phosphate + CoA  (cytosol)
   Genes: (g11014.t1) or (g3947.t1) or (g8311.t1) or (g9242.t1) or (g9180.t1) or (g8946.t1) or (g17224.t1) or (g16585.t1) or (g3953.t2) or (g3953.t1)

3. phosphatidate phosphatase
   H2O + 1-[18-hydroxyoeoyl]-2-[18-hydroxy-lioleoyl]-sn-glycerol 3-phosphate -> phosphate + 1-[18-hydroxyoeoyl]-2-[18-hydroxy-lioleoyl]-sn-glycerol  (cytosol)
   Genes: (g17542.t1) or (g12213.t2) or (g12213.t1) or (g4311.t1) or (g14424.t1) or (g13367.t1) or (g4313.t1)

Subsystem: stigma estolide biosynthesis